L-tryptophan degradation via kynurenine pathway in Stakelama sediminis

Class: Amino-acid degradation. Proteins placed by automatic annotation (unreviewed entries).

Sub-pathway: L-kynurenine from L-tryptophan
Step 1 of 2: tryptophan 2,3-dioxygenase (EC 1.13.11.11). Genes: kynA (FHR23_002423, A0A840Z1B5)
  L-tryptophan + O2 = N-formyl-L-kynurenine [RHEA:24536]
